Pathway: RNA degradation - Acinetobacter nosocomialis
KEGG pathway ano03018
Organism: Acinetobacter nosocomialis (Prokaryotes > Bacteria > other Gammaproteobacteria > Acinetobacter)
Genes are placed on KEGG's reference pathway by orthology. The organism may not use every step.
Class: Genetic Information Processing > Folding, sorting and degradation

[Genes]
RR32_16005: RNA pyrophosphohydrolase [K08311; EC 3.6.1.-]
RR32_16055: ribonuclease E [K08300; EC 3.1.26.12]
RR32_06325: DEAD/DEAH box helicase [K03732; EC 5.6.2.7]
eno (RR32_08370): enolase [K01689; EC 4.2.1.11]
RR32_16260: polynucleotide phosphorylase/polyadenylase [K00962; EC 2.7.7.8]
RR32_02370: ribonuclease R [K12573; EC 3.1.13.1]
rho (RR32_15035): transcription termination factor Rho [K03628]
dnaK (RR32_18025): molecular chaperone DnaK [K04043]
groEL (RR32_04190): molecular chaperone GroEL [K04077; EC 5.6.1.7]
groEL (RR32_19130): molecular chaperone GroEL [K04077; EC 5.6.1.7]
RR32_07280: homocysteine methyltransferase [K03666]
RR32_09125: polyphosphate kinase [K00937; EC 2.7.4.1]
RR32_13205: polyphosphate kinase [K00937; EC 2.7.4.1]
RR32_15145: poly(A) polymerase [K00970; EC 2.7.7.19]
